Protein lipoylation via endogenous pathway in Gallaecimonas pentaromativorans

Class: Protein modification. Proteins placed by automatic annotation (unreviewed entries).

Sub-pathway: protein N(6)-(lipoyl)lysine from octanoyl-[acyl-carrier-protein]
Step 1 of 2: lipoyl(octanoyl) transferase (EC 2.3.1.181). Genes: lipB (EDC28_105278, A0A3N1P1I9)
  octanoyl-[ACP] + L-lysyl-[protein] = N(6)-octanoyl-L-lysyl-[protein] + holo-[ACP] + H(+) [RHEA:17665]
Step 2 of 2: lipoyl synthase (EC 2.8.1.8). Genes: lipA (EDC28_105277, A0A3N1PBM0)
  [[Fe-S] cluster scaffold protein carrying a second [4Fe-4S](2+) cluster] + N(6)-octanoyl-L-lysyl-[protein] + 2 oxidized [2Fe-2S]-[ferredoxin] + 2 S-adenosyl-L-methionine + 4 H(+) = [[Fe-S] cluster scaffold protein] + N(6)-[(R)-dihydrolipoyl]-L-lysyl-[protein] + 4 Fe(3+) + 2 hydrogen sulfide + 2 5'-deoxyadenosine + 2 L-methionine + 2 reduced [2Fe-2S]-[ferredoxin] [RHEA:16585]
